One subsystem of AGORA2 Streptococcus gallolyticus subsp gallolyticus ATCC BAA 2069, a genome-scale metabolic model of Streptococcus gallolyticus subsp gallolyticus ATCC BAA 2069, version 2.01: 3 reactions and 5 genes.

1. L-ascorbate 6-phosphate lactonase, EC 3.1.1.-
   L-ascorbate-6-phosphate + H2O => 3-keto-L-gulonate-6-phosphate + H+  (cytosol)
   Genes: SGGBAA2069_RS10735
   MetaNetX MNXR68413

2. galactarate dehydratase, EC 4.2.1.42
   D-Galactarate => 5-Dehydro-4-deoxy-D-glucarate + H2O  (cytosol)
   Genes: SGGBAA2069_RS04335 or WP_013642955.1
   MetaNetX MNXR2498

3. L-Gulono-1,4-lactone lactonohydrolase
   L-gulono-1,4-lactone + H2O <=> L-gulonate + H+  (cytosol)
   Genes: WP_012962282.1 or pth [WP_009855228.1]

Subsystem: Ascorbate and aldarate metabolism